Glutamine biosynthesis in Oscillatoria nigro-viridis PCC 7112

Genome GCF_000317475.1 (Cyanobacteriota); 6 of 6 orthologous groups present.

- GdhA, Glutamate dehydrogenase (COG0334; EC 1.4.1.2;EC 1.4.1.4): OSC7112_RS08300 (WP_015175482.1, 428 aa)
- GlnA, Glutamine synthetase (COG0174; EC 6.3.1.2): OSC7112_RS26470 (WP_015178763.1, 473 aa)
- GltB1, Glutamate synthase domain 1 (COG0067; EC 1.4.1.13): OSC7112_RS07875 (WP_015175414.1, 1528 aa), OSC7112_RS12615 (WP_015176256.1, 1576 aa)
- GltB2, Glutamate synthase domain 2 (COG0069; EC 1.4.1.13): OSC7112_RS07875 (WP_015175414.1, 1528 aa), OSC7112_RS12615 (WP_015176256.1, 1576 aa)
- GltB3, Glutamate synthase domain 3 (COG0070; EC 1.4.1.13): OSC7112_RS07875 (WP_015175414.1, 1528 aa), OSC7112_RS12615 (WP_015176256.1, 1576 aa)
- GltD, NADPH-dependent glutamate synthase small chain (COG0493; EC 1.4.1.13): OSC7112_RS23190 (WP_015178190.1, 494 aa)
